One subsystem of EMBL GEMs Herbaspirillum chlorophenolicum CPW301, a genome-scale metabolic model of Herbaspirillum chlorophenolicum CPW301: 4 reactions and 8 genes.
The model file names no subsystems; reactions are grouped by the subsystem or pathway that their identifiers have in BiGG, VMH, KEGG or MetaCyc, so a group may be only a fragment of its pathway.

1. Methylglyoxal synthase, EC 4.2.3.3
   Dihydroxyacetone phosphate -> Methylglyoxal + Phosphate  (cytosol)
   Genes: WP_050466538.1 (can also be spontaneous)

2. Aldose reductase (methylglyoxal), EC 1.1.1.-
   H+ + Methylglyoxal + NADPH -> Acetol + NADP+  (cytosol)
   Genes: WP_050467522.1 or WP_050469017.1 or WP_050469579.1 or WP_050470247.1

3. Lactoylglutathione lyase, EC 4.4.1.5
   Reduced glutathione + Methylglyoxal -> (R)-S-Lactoylglutathione  (cytosol)
   Genes: WP_050468214.1

4. Hydroxyacylglutathione hydrolase, EC 3.1.2.6
   H2O + (R)-S-Lactoylglutathione -> Reduced glutathione + H+ + D-Lactate  (cytosol)
   Genes: WP_050467015.1 or WP_050468700.1

Genes: WP_050467522.1, WP_050469017.1, WP_050469579.1, WP_050470247.1, WP_050467015.1, WP_050468700.1, WP_050468214.1, WP_050466538.1

Subsystem: Methylglyoxal Metabolism